# Protein translocation > nucleus

Organism: Asparagus officinalis
Source: MapMan bin assignment (PLAZA 5.0)

Protein translocation > nucleus > nucleocytoplasmic transport (74):
evm.TU.AsparagusV1_07.3755.V1.1 evm.TU.AsparagusV1_06.714.V1.1 evm.TU.AsparagusV1_04.2857.V1.1 evm.TU.AsparagusV1_05.788.V1.1 evm.TU.AsparagusV1_04.102.V1.1 evm.TU.AsparagusV1_02.1111.V1.1 evm.TU.AsparagusV1_04.2037.V1.1 evm.TU.AsparagusV1_08.3213.V1.1 evm.TU.AsparagusV1_03.1317.V1.1 evm.TU.AsparagusV1_03.419.V1.1 evm.TU.AsparagusV1_07.1046.V1.1 evm.TU.AsparagusV1_03.3206.V1.1 evm.TU.AsparagusV1_07.575.V1.1 evm.TU.AsparagusV1_07.3702.V1.1 evm.TU.AsparagusV1_03.156.V1.1 evm.TU.AsparagusV1_06.191.V1.1 evm.TU.AsparagusV1_01.2379.V1.1 evm.TU.AsparagusV1_08.3409.V1.1 evm.TU.AsparagusV1_09.1387.V1.1 evm.TU.AsparagusV1_04.548.V1.1 evm.TU.AsparagusV1_03.2283.V1.1 evm.TU.AsparagusV1_07.3754.V1.1 evm.TU.AsparagusV1_03.978.V1.1 evm.TU.AsparagusV1_02.301.V1.1 evm.TU.AsparagusV1_09.1553.V1.1
evm.TU.AsparagusV1_02.1442.V1.1 evm.TU.AsparagusV1_06.713.V1.1 evm.TU.AsparagusV1_07.509.V1.1 evm.TU.AsparagusV1_03.141.V1.1 evm.TU.AsparagusV1_04.825.V1.1 evm.TU.AsparagusV1_06.2017.V1.1 evm.TU.AsparagusV1_04.97.V1.1 evm.TU.AsparagusV1_07.1369.V1.1 evm.TU.AsparagusV1_09.962.V1.1 evm.TU.AsparagusV1_04.2010.V1.1 evm.TU.AsparagusV1_05.3381.V1.1 evm.TU.AsparagusV1_10.1746.V1.1 evm.TU.AsparagusV1_02.269.V1.1 evm.TU.AsparagusV1_Unassigned.845.V1.1 evm.TU.AsparagusV1_02.2016.V1.1 evm.TU.AsparagusV1_05.1185.V1.1 evm.TU.AsparagusV1_01.1983.V1.1 evm.TU.AsparagusV1_01.2461.V1.1 evm.TU.AsparagusV1_02.1271.V1.1 evm.TU.AsparagusV1_04.112.V1.1 evm.TU.AsparagusV1_07.842.V1.1 evm.TU.AsparagusV1_Unassigned.830.V1.1 evm.TU.AsparagusV1_05.504.V1.1 evm.TU.AsparagusV1_Unassigned.119.V1.1 evm.TU.AsparagusV1_03.1529.V1.1
evm.TU.AsparagusV1_03.1570.V1.1 evm.TU.AsparagusV1_02.1884.V1.1 evm.TU.AsparagusV1_Unassigned.118.V1.1 evm.TU.AsparagusV1_02.314.V1.1 evm.TU.AsparagusV1_08.3186.V1.1 evm.TU.AsparagusV1_05.204.V1.1 evm.TU.AsparagusV1_05.2284.V1.1 evm.TU.AsparagusV1_02.2274.V1.1 evm.TU.AsparagusV1_07.1556.V1.1 evm.TU.AsparagusV1_06.1224.V1.1 evm.TU.AsparagusV1_03.2691.V1.1 evm.TU.AsparagusV1_05.138.V1.1 evm.TU.AsparagusV1_05.721.V1.1 evm.TU.AsparagusV1_02.1443.V1.1 evm.TU.AsparagusV1_08.3410.V1.1 evm.TU.AsparagusV1_01.2021.V1.1 evm.TU.AsparagusV1_06.1159.V1.1 evm.TU.AsparagusV1_02.2018.V1.1 evm.TU.AsparagusV1_06.907.V1.1 evm.TU.AsparagusV1_07.3401.V1.1 evm.TU.AsparagusV1_03.1569.V1.1 evm.TU.AsparagusV1_07.1074.V1.1 evm.TU.AsparagusV1_05.2639.V1.1 evm.TU.AsparagusV1_05.1653.V1.1

Identifier: 23.5
Parent bin: Protein translocation
Child terms with annotated genes: Protein translocation > nucleus > nucleocytoplasmic transport (74)
